A KEGG organism pathway
Organism: Macrococcus equipercicus (Prokaryotes > Bacteria > Bacilli > Macrococcus)
The steps and any description are KEGG's general ones. This genome's genes are matched to them by orthology.
Only part of this genome's gene assignments is listed here.

Reactions:
  D-Ribose 5-phosphate + D-Glyceraldehyde 3-phosphate + L-Glutamine => Pyridoxal phosphate. D-Ribose 5-phosphate + D-Glyceraldehyde 3-phosphate + L-Glutamine <=> Pyridoxal phosphate + L-Glutamate + 3 H2O + Orthophosphate (R10089, EC 4.3.3.6). Catalysed by pyridoxal 5'-phosphate synthase pdxS subunit: pdxS (KFV11_10920); pyridoxal 5'-phosphate synthase pdxT subunit: pdxT (KFV11_10915).
  O-Phospho-4-hydroxy-L-threonine => 4-Hydroxy-L-threonine. O-Phospho-4-hydroxy-L-threonine + H2O <=> 4-Hydroxy-L-threonine + Orthophosphate (R05086, EC 4.2.3.1). Catalysed by threonine synthase: KFV11_05440.
  Pyridoxal => Pyridoxal phosphate. ATP + Pyridoxal <=> ADP + Pyridoxal phosphate (R00174, EC 2.7.1.35). Catalysed by pyridoxine kinase: thiD (KFV11_10605).
  Pyridoxine => Pyridoxine phosphate. ATP + Pyridoxine <=> ADP + Pyridoxine phosphate (R01909, EC 2.7.1.35). Catalysed by pyridoxine kinase: thiD.
  Pyridoxamine => Pyridoxamine phosphate. ATP + Pyridoxamine <=> ADP + Pyridoxamine phosphate (R02493, EC 2.7.1.35). Catalysed by pyridoxine kinase: thiD.

The pathway described above: Vitamin B6 metabolism - Macrococcus equipercicus
KEGG pathway mequ00750
Class: Metabolism > Metabolism of cofactors and vitamins

Modules complete in this genome:
  Pyridoxal phosphate biosynthesis, R5P + glyceraldehyde-3P + glutamine => pyridoxal-P (M00916)
